# Oxidative phosphorylation - Rhizobium rhododendri
KEGG pathway rrho00190
Organism: Rhizobium rhododendri (Prokaryotes > Bacteria > Alphaproteobacteria > Rhizobium)
The steps and any description are KEGG's general ones. This genome's genes are matched to them by orthology.
Only part of this genome's gene assignments is listed here.
Class: Metabolism > Energy metabolism

Reactions:
  Succinate + Quinone => Fumarate + Hydroquinone. Quinone + Succinate <=> Hydroquinone + Fumarate (R02164, EC 1.3.5.1). Catalysed by succinate dehydrogenase flavoprotein subunit: sdhA (PR018_14390); succinate dehydrogenase iron-sulfur subunit: PR018_14385; succinate dehydrogenase cytochrome b subunit: sdhC (PR018_14400); succinate dehydrogenase membrane anchor subunit: sdhD (PR018_14395).
  Ubiquinone + NADH + H+ => Ubiquinol + NAD+. Ubiquinone + NADH + H+ + 4 H+ <=> Ubiquinol + NAD+ + 4 H+ (R11945, EC 7.1.1.2). Catalysed by NADH-quinone oxidoreductase subunit A: PR018_04760; NADH-quinone oxidoreductase subunit B: PR018_04765; NADH-quinone oxidoreductase subunit C: PR018_04770; NADH-quinone oxidoreductase subunit D: PR018_04780; NADH-quinone oxidoreductase subunit F: nuoF (PR018_04800); NADH-quinone oxidoreductase subunit G: nuoG (PR018_04805); NADH-quinone oxidoreductase subunit H: nuoH (PR018_04810); NADH-quinone oxidoreductase subunit I: nuoI (PR018_04815); NADH-quinone oxidoreductase subunit J: PR018_04820; NADH-quinone oxidoreductase subunit K: nuoK (PR018_04825); NADH-quinone oxidoreductase subunit L: nuoL (PR018_04830); NADH-quinone oxidoreductase subunit M: PR018_04835; NADH-quinone oxidoreductase subunit N: nuoN (PR018_04840).

Other genes on the map:
  petA (PR018_09970): ubiquinol-cytochrome c reductase iron-sulfur subunit [K00411; EC 7.1.1.8]
  PR018_09960: cytochrome c1 [K00413]
  cydX (PR018_18780): cytochrome bd-I oxidase subunit CydX [K00424; EC 7.1.1.7]
  PR018_18790: cytochrome ubiquinol oxidase subunit I [K00425; EC 7.1.1.7]
  cydB (PR018_18785): cytochrome d ubiquinol oxidase subunit II [K00426; EC 7.1.1.7]
  PR018_04270: RNA degradosome polyphosphate kinase [K00937; EC 2.7.4.1]
  ppa (PR018_14480): inorganic diphosphatase [K01507; EC 3.6.1.1]
  atpA (PR018_14290): F0F1 ATP synthase subunit alpha [K02111; EC 7.1.2.2, 7.2.2.1]
  atpD (PR018_14280): F0F1 ATP synthase subunit beta [K02112; EC 7.1.2.2, 7.2.2.1]
  PR018_02285: heme o synthase [K02257; EC 2.5.1.141]
  PR018_04595: COX15/CtaA family protein [K02259; EC 1.17.99.9]
  ctaD (PR018_02280): cytochrome c oxidase subunit I [K02274; EC 7.1.1.9]
  coxB (PR018_02275): cytochrome c oxidase subunit II [K02275; EC 7.1.1.9]
  PR018_02300: cytochrome c oxidase subunit 3 [K02276; EC 7.1.1.9]
  cyoA (PR018_16310): ubiquinol oxidase subunit II [K02297; EC 7.1.1.3]
  cyoB (PR018_16305): cytochrome o ubiquinol oxidase subunit I [K02298; EC 7.1.1.3]
  cyoC (PR018_16300): cytochrome o ubiquinol oxidase subunit III [K02299]
  cyoD (PR018_16295): cytochrome o ubiquinol oxidase subunit IV [K02300]
  PR018_10170: cytochrome c family protein [K08738]
  PR018_13135: cytochrome c family protein [K08738]
  ppk2 (PR018_00570): polyphosphate kinase 2 [K22468; EC 2.7.4.34]
  ppk2 (PR018_00605): polyphosphate kinase 2 [K22468; EC 2.7.4.34]

Modules complete in this genome:
  Cytochrome bd ubiquinol oxidase (M00153)
  Succinate dehydrogenase, prokaryotes (M00149)
  Cytochrome bc1 complex respiratory unit (M00151)
  Cytochrome c oxidase, prokaryotes (M00155)
  Cytochrome o ubiquinol oxidase (M00417)
  F-type ATPase, prokaryotes and chloroplasts (M00157)
